LPS lipid A biosynthesis in Geodermatophilus dictyosporus

Class: Bacterial outer membrane biogenesis. Proteins placed by automatic annotation (unreviewed entries).

Member: glucosamine-1-phosphate N-acetyltransferase (EC 2.3.1.157); UDP-N-acetylglucosamine diphosphorylase (EC 2.7.7.23). Genes: glmU (SAMN05660464_2570, A0A1I5NKD9)
  alpha-D-glucosamine 1-phosphate + acetyl-CoA = N-acetyl-alpha-D-glucosamine 1-phosphate + CoA + H(+) [RHEA:13725]
  N-acetyl-alpha-D-glucosamine 1-phosphate + UTP + H(+) = UDP-N-acetyl-alpha-D-glucosamine + diphosphate [RHEA:13509]
